# Protein biosynthesis > organelle machinery > plastidial ribosome > large ribosomal subunit proteome > component psRPL21

Organism: Brassica oleracea
Source: MapMan bin assignment (PLAZA 5.0)

Genes assigned to this bin (1):
- BolC8t47836H

Identifier: 17.7.2.1.19
Parent bin: Protein biosynthesis > organelle machinery > plastidial ribosome > large ribosomal subunit proteome
